Chorismate biosynthesis in Burkholderia paludis

Class: Metabolic intermediate biosynthesis. Proteins placed by automatic annotation (unreviewed entries).

Sub-pathway: chorismate from D-erythrose 4-phosphate and phosphoenolpyruvate
Step 1 of 7: 3-deoxy-7-phosphoheptulonate synthase (EC 2.5.1.54). Genes: BPA30113_00810 (A0A6J5CYG9), BPA30113_03547 (A0A6J5DM16), BPA30113_04109 (A0A6J5E285)
  D-erythrose 4-phosphate + phosphoenolpyruvate + H2O = 7-phospho-2-dehydro-3-deoxy-D-arabino-heptonate + phosphate [RHEA:14717]
Step 2 of 7: 3-dehydroquinate synthase (EC 4.2.3.4). Genes: aroB (BPA30113_05644, A0A6J5EKK7)
  7-phospho-2-dehydro-3-deoxy-D-arabino-heptonate = 3-dehydroquinate + phosphate [RHEA:21968]
Step 3 of 7: 3-dehydroquinate dehydratase (EC 4.2.1.10). Genes: aroQ (BPA30113_03678, A0A6J5E8L5), aroQ (BPA30113_06947, A0A6J5F1X9)
  3-dehydroquinate = 3-dehydroshikimate + H2O [RHEA:21096]
Step 4 of 7: shikimate dehydrogenase (NADP(+)) (EC 1.1.1.25). Genes: aroE (BPA30113_03684, A0A6J5E4P0), aroE (BPA30113_06948, A0A6J5EXJ2)
  shikimate + NADP(+) = 3-dehydroshikimate + NADPH + H(+) [RHEA:17737]
Step 5 of 7: shikimate kinase (EC 2.7.1.71). Genes: aroK (BPA30113_00813, A0A6J5CX81), aroK (BPA30113_05643, A0A6J5EJ76)
  shikimate + ATP = 3-phosphoshikimate + ADP + H(+) [RHEA:13121]
Step 6 of 7: 3-phosphoshikimate 1-carboxyvinyltransferase (EC 2.5.1.19). Genes: BPA30113_02965 (A0A6J5DH38), aroA (BPA30113_06677, A0A6J5DTR4)
  3-phosphoshikimate + phosphoenolpyruvate = 5-O-(1-carboxyvinyl)-3-phosphoshikimate + phosphate [RHEA:21256]
Step 7 of 7: chorismate synthase (EC 4.2.3.5). Genes: aroC (BPA30113_01100, A0A6J5F2H1)
  5-O-(1-carboxyvinyl)-3-phosphoshikimate = chorismate + phosphate [RHEA:21020]
